Cell cycle organisation > DNA replication > maturation > ribonuclease H2 complex > subunit C
Malus domestica, MapMan bin assignment (PLAZA 5.0)

Identifier: 13.2.4.1.3
Parent bin: Cell cycle organisation > DNA replication > maturation > ribonuclease H2 complex

Genes assigned to this bin (2):
- MD05G1254400
- MD10G1234600
